A KEGG organism pathway
Organism: Streptomyces alboflavus (Prokaryotes > Bacteria > Actinomycetota > Streptomyces)
Derived from the reference map by orthology, which does not show that the pathway is active here.

[Reactions]
- cis-4-Hydroxy-D-proline => 1-Pyrroline-4-hydroxy-2-carboxylate. cis-4-Hydroxy-D-proline + Acceptor <=> 1-Pyrroline-4-hydroxy-2-carboxylate + Reduced acceptor (R11428, EC 1.5.99.-). Catalysed by D-hydroxyproline dehydrogenase subunit beta: SMD44_00588; D-hydroxyproline dehydrogenase subunit alpha: SMD44_00585.
- 1-Pyrroline-4-hydroxy-2-carboxylate => 2,5-Dioxopentanoate. 1-Pyrroline-4-hydroxy-2-carboxylate + H2O <=> 2,5-Dioxopentanoate + Ammonia (R02280, EC 3.5.4.22). Catalysed by 1-pyrroline-4-hydroxy-2-carboxylate deaminase: dapA (SMD44_00584).
- cis-4-Hydroxy-D-proline => 1-Pyrroline-4-hydroxy-2-carboxylate. cis-4-Hydroxy-D-proline + Oxygen <=> 1-Pyrroline-4-hydroxy-2-carboxylate + Hydrogen peroxide (R04221, EC 1.4.3.3). Catalysed by D-amino-acid oxidase: SMD44_07283.
- D-Arginine => D-Ornithine. D-Arginine + H2O <=> D-Ornithine + Urea (R02458, EC 3.5.3.10). Catalysed by guanidinobutyrase / D-arginase: SMD44_03064.
- D-Ornithine => 5-Amino-2-oxopentanoic acid. D-Ornithine + H2O + Oxygen <=> 5-Amino-2-oxopentanoic acid + Ammonia + Hydrogen peroxide (R02457, EC 1.4.3.3). Catalysed by D-amino-acid oxidase: SMD44_07283.
- D-Arginine => 5-Guanidino-2-oxopentanoate. D-Arginine + H2O + Oxygen <=> 5-Guanidino-2-oxopentanoate + Ammonia + Hydrogen peroxide (R02923, EC 1.4.3.3). Catalysed by D-amino-acid oxidase: SMD44_07283.
- L-Alanine <=> D-Alanine (R00401, EC 5.1.1.1). Catalysed by alanine racemase: alr (SMD44_05266).
- D-Alanine => D-Alanyl-D-alanine. ATP + 2 D-Alanine <=> ADP + Orthophosphate + D-Alanyl-D-alanine (R01150, EC 6.3.2.4). Catalysed by D-alanine-D-alanine ligase: SMD44_00856, ddl (SMD44_06200).
- D-Glutamine => D-Glutamate. D-Glutamine + H2O <=> D-Glutamate + Ammonia (R01579, EC 3.5.1.2). Catalysed by glutaminase: glsA (SMD44_00425); phosphoribosylformylglycinamidine synthase subunit PurQ / glutaminase: purL (SMD44_04096).
- D-Glutamate => UDP-N-acetylmuramoyl-L-alanyl-D-glutamate. ATP + UDP-N-acetylmuramoyl-L-alanine + D-Glutamate <=> ADP + Orthophosphate + UDP-N-acetylmuramoyl-L-alanyl-D-glutamate (R02783, EC 6.3.2.9). Catalysed by UDP-N-acetylmuramoylalanine--D-glutamate ligase: murD (SMD44_02289).
- D-Glutamate => N-Acetyl-D-glutamate. D-Glutamate + Acetyl-CoA <=> N-Acetyl-D-glutamate + CoA (R13096, EC 2.3.1.-). Catalysed by D-glutamate N-acetyltransferase: SMD44_00654, SMD44_04073.
- N-Acetyl-D-glutamate <=> N-Acetyl-L-glutamate (R13097, EC 5.1.1.25). Catalysed by L-Ala-D/L-Glu epimerase / N-acetyl-D-glutamate racemase: SMD44_00068.
- L-Glutamate <=> D-Glutamate (R00260, EC 5.1.1.3). Catalysed by glutamate racemase: SMD44_00828.
- L-Proline <=> D-Proline (R01255, EC 5.1.1.4). Catalysed by proline racemase: SMD44_00583.
- D-Proline => 1-Pyrroline-2-carboxylate. D-Proline + Oxygen <=> 1-Pyrroline-2-carboxylate + Hydrogen peroxide (R02894, EC 1.4.3.3). Catalysed by D-amino-acid oxidase: SMD44_07283.
- LL-2,6-Diaminoheptanedioate <=> meso-2,6-Diaminoheptanedioate (R02735, EC 5.1.1.7). Catalysed by diaminopimelate epimerase: dapF (SMD44_06421).
- meso-2,6-Diaminoheptanedioate => L-Lysine. meso-2,6-Diaminoheptanedioate <=> L-Lysine + CO2 (R00451, EC 4.1.1.20). Catalysed by diaminopimelate decarboxylase: lysA (SMD44_01258), lysA (SMD44_03415), lysA (SMD44_05898).

Name of this pathway: D-Amino acid metabolism - Streptomyces alboflavus
KEGG pathway salf00470
Class: Metabolism > Metabolism of other amino acids
